Organism: Selaginella moellendorffii
Source: MapMan bin assignment (PLAZA 5.0)

Monomeric carboxylase (1):
SMO336G0042

Polymeric carboxylase complex (5):
SMO358G0624, SMO364G0525, SMO358G0384, SMO137G0057, SMO358G0500

MapMan bin: Lipid metabolism > fatty acid biosynthesis > acetyl-CoA carboxylation
Identifier: 5.1.3
Parent bin: Lipid metabolism > fatty acid biosynthesis
Child terms with annotated genes: Lipid metabolism > fatty acid biosynthesis > acetyl-CoA carboxylation > monomeric acetyl-CoA carboxylase (1); Lipid metabolism > fatty acid biosynthesis > acetyl-CoA carboxylation > polymeric acetyl-CoA carboxylase complex (5)
